Protein translocation > nucleus > nucleocytoplasmic transport > nuclear pore complex (NPC) > cytoplasmic filaments > nucleoporin (NUP214)
Panicum hallii, MapMan bin assignment (PLAZA 5.0)

Identifier: 23.5.1.1.7.1
Parent bin: Protein translocation > nucleus > nucleocytoplasmic transport > nuclear pore complex (NPC) > cytoplasmic filaments

Genes assigned to this bin (1):
- Pahal.2G492300
